MapMan bin: DNA damage response > homologous recombination repair (HR) > BRCC regulatory holo-complex > BRCA1-A deubiquitination complex > component *(ABRAXAS)
Species: Solanum tuberosum
Database: MapMan bin assignment (Mercator4 v7, UniTato)
Identifier: 13.4.2.2.2
Parent bin: DNA damage response > homologous recombination repair (HR) > BRCC regulatory holo-complex > BRCA1-A deubiquitination complex

Genes assigned to this bin (1):
- Soltu.DM.09G009280
